EMBL GEMs Desulfovibrio vulgaris str Hildenborough: Alanine and Aspartate Metabolism
Organism: Desulfovibrio vulgaris str Hildenborough
8 reactions and 16 genes.
The model file names no subsystems; reactions are grouped by the subsystem or pathway that their identifiers have in BiGG, VMH, KEGG or MetaCyc, so a group may be only a fragment of its pathway.

reaction | equation | compartment | EC | gene rule | PMID
Alanine racemase | L-Alanine ⇌ D-Alanine | cytosol | 5.1.1.1 | YP_010176.1 | -
L-alanine transaminase | 2-Oxoglutarate + L-Alanine ⇌ L-Glutamate + Pyruvate | cytosol | 2.6.1.2 | YP_009616.1 or YP_010112.1 | -
Aspartate transaminase | 2-Oxoglutarate + L-Aspartate ⇌ L-Glutamate + Oxaloacetate | cytosol | 2.6.1.1 | YP_009255.1 or YP_009988.1 or YP_010062.1 or YP_010873.1 or YP_012164.1 or YP_012433.1 | -
E L-alanine-alpha-keto acid aminotransferase | L-Alanine + Oxaloacetate ⇌ L-Aspartate + Pyruvate | cytosol | 2.6.1.12 | YP_009717.1 | -
Asparagine synthase (glutamine-hydrolysing) | L-Aspartate + ATP + L-Glutamine + H2O → AMP + L-Asparagine + L-Glutamate + H+ + Diphosphate | cytosol | 6.3.5.4 | YP_009113.1 or YP_012225.1 | -
L-asparaginase | L-Asparagine + H2O → L-Aspartate + Ammonium | cytosol | 3.5.1.38 | YP_011455.1 | -
L-aspartate oxidase | L-Aspartate + H2O + O2 → Hydrogen peroxide + Ammonium + Oxaloacetate | cytosol | 1.4.3.2 | YP_011027.1 | -
L-aspartase | L-Aspartate → Fumarate + Ammonium | cytosol | 4.3.1.1 | YP_010984.1 or YP_011088.1 | -